Organism: Candidatus Thioglobus autotrophicus. Proteins placed by automatic annotation (unreviewed entries).

Sub-pathway: glutathione from L-cysteine and L-glutamate
Step 1 of 2: glutamate--cysteine ligase (EC 6.3.2.2). Genes: gshA (SP60_03555, A0A0M4PKD7)
  L-cysteine + L-glutamate + ATP = gamma-L-glutamyl-L-cysteine + ADP + phosphate + H(+) [RHEA:13285]
Step 2 of 2: glutathione synthase (EC 6.3.2.3). Genes: gshB (SP60_04310, A0A0M3TU86)
  gamma-L-glutamyl-L-cysteine + glycine + ATP = glutathione + ADP + phosphate + H(+) [RHEA:13557]

Pathway: glutathione biosynthesis (sulfur metabolism) in Candidatus Thioglobus autotrophicus.
